Hydrogen sulfide biosynthesis in Moraxella caviae

Class: Sulfur metabolism. Proteins placed by automatic annotation (unreviewed entries).

Sub-pathway: sulfite from sulfate
Step 1 of 3: sulfate adenylyltransferase (EC 2.7.7.4). Genes: sat (B0181_10450, A0A1S9ZV68)
  sulfate + ATP + H(+) = adenosine 5'-phosphosulfate + diphosphate [RHEA:18133]
